L-lysine biosynthesis via DAP pathway in Physcomitrium patens

Class: Amino-acid biosynthesis. Proteins placed by automatic annotation (unreviewed entries).

Sub-pathway: (S)-tetrahydrodipicolinate from L-aspartate
Step 1 of 4: homoserine dehydrogenase (EC 1.1.1.3). Genes: Pp3c5_15490 (A0A2K1KJT3)
  L-homoserine + NADP(+) = L-aspartate 4-semialdehyde + NADPH + H(+) [RHEA:15761]
Step 1 of 4: aspartate kinase (EC 2.7.2.4). Genes: LOC112274148 (A0A7I4C6Z6)
  L-aspartate + ATP = 4-phospho-L-aspartate + ADP [RHEA:23776]
Step 1 of 4: aspartate kinase (EC 2.7.2.4); homoserine dehydrogenase (EC 1.1.1.3). Genes: LOC112277534 (A0A2K1IDZ6), LOC112293631 (A0A2K1J7R1)
  L-aspartate + ATP = 4-phospho-L-aspartate + ADP [RHEA:23776]
  L-homoserine + NADP(+) = L-aspartate 4-semialdehyde + NADPH + H(+) [RHEA:15761]
Step 2 of 4: aspartate-semialdehyde dehydrogenase (EC 1.2.1.11). Genes: LOC112282327 (A0A7I3ZHY3)
  L-aspartate 4-semialdehyde + phosphate + NADP(+) = 4-phospho-L-aspartate + NADPH + H(+) [RHEA:24284]
Step 3 of 4: 4-hydroxy-tetrahydrodipicolinate synthase (EC 4.3.3.7). Genes: LOC112284082 (A0A2K1KEC5), LOC112282977 (A0A2K1KL06)
  L-aspartate 4-semialdehyde + pyruvate = (2S,4S)-4-hydroxy-2,3,4,5-tetrahydrodipicolinate + H2O + H(+) [RHEA:34171]

Sub-pathway: DL-2,6-diaminopimelate from LL-2,6-diaminopimelate
Step 1 of 1: diaminopimelate epimerase (EC 5.1.1.7). Genes: LOC112287356 (A0A2K1JXK3)
  (2S,6S)-2,6-diaminopimelate = meso-2,6-diaminopimelate [RHEA:15393]

Not placed at a step:
Other members. Genes: LOC112274716 (A0A2K1ILX6), LOC112274148 (A0A2K1IQ80)
